Coenzymes and prosthetic groups in Salinicoccus halodurans H3B36
Subsystem of EMBL GEMs Salinicoccus halodurans H3B36, a genome-scale metabolic model of Salinicoccus halodurans H3B36. It holds 4 reactions and 3 genes.
The model file names no subsystems; reactions are grouped by the subsystem or pathway that their identifiers have in BiGG, VMH, KEGG or MetaCyc, so a group may be only a fragment of its pathway.

1. Biotin synthase, EC 2.8.1.6
   Dethiobiotin + 2 Sulfur -> Biotin + H+ + Hydrogen sulfide  (cytosol)
   Genes: WP_046789623.1

2. Uroporphyrinogen methyltransferase, EC 2.1.1.107
   2 S-Adenosyl-L-methionine + Uroporphyrinogen III -> 2 S-Adenosyl-L-homocysteine + 2 H+ + Dihydrosirohydrochlorin  (cytosol)
   Genes: WP_046788993.1

3. Sirohydrochlorin dehydrogenase  NAD, EC 1.3.1.76
   NAD+ + Dihydrosirohydrochlorin -> H+ + NADH + Sirohydrochlorin  (cytosol)

4. Sirohydrochlorin ferrochetalase, EC 4.99.1.4
   Fe2+ + Sirohydrochlorin -> 2 H+ + Siroheme  (cytosol)
   Genes: WP_046788992.1